# Phosphonate and phosphinate metabolism - Mycolicibacterium smegmatis MC2 155
KEGG pathway msb00440
Organism: Mycolicibacterium smegmatis MC2 155 (Prokaryotes > Bacteria > Actinomycetota > Mycolicibacterium)
The steps and any description are KEGG's general ones. This genome's genes are matched to them by orthology.
Class: Metabolism > Metabolism of other amino acids

Natural products containing carbon-phosphorous bonds, so-called C-P compounds, are derivatives of phosphonate and phosphinate with substitution of alkyl group for hydrogen of phosphorus-hydrogen bonds. C-P compounds have been found in many organisms, but only protists and bacteria, mostly Actinobacteria, have biosynthetic capacity. A common reaction in the biosynthetic pathway is C-P bond forming reaction from phosphoenolpyruvate (PEP) to phosphonopyruvate (PnPy) catalyzed by PEP phosphomutase. 2-Aminoethylphosphonate (AEP) is the most abundant C-P compound in the natural world. AEP derivatives include phosphonoprotein, phosphonoglycan, and phosphonolipid. Other known C-P compounds are bioactive substances used in medicine (antibiotics) and agriculture (herbicide) such as fosfomycin, FR-33289, rhizocticin, and bialaphos.

Reactions
- N-Monomethyl-2-aminoethylphosphonate => Phosphonoacetaldehyde. N-Monomethyl-2-aminoethylphosphonate + Oxygen + H2O <=> Phosphonoacetaldehyde + Methylamine + Hydrogen peroxide (R13384, EC 1.5.3.27). Catalysed by 2-(methylaminoethyl)phosphonate oxidase: LJ00_01445.
- 2-Aminoethylphosphonate => Phosphonoacetaldehyde. 2-Aminoethylphosphonate + Oxygen + H2O <=> Phosphonoacetaldehyde + Ammonia + Hydrogen peroxide (R13389, EC 1.5.3.27). Catalysed by 2-(methylaminoethyl)phosphonate oxidase: LJ00_01445.
